# Cell wall organisation > lignin > monolignol glycosylation and deglycosylation

Organism: Erigeron canadensis
Source: MapMan bin assignment (PLAZA 5.0)

Cell wall organisation > lignin > monolignol glycosylation and deglycosylation > coniferin beta-glucosidase (5):
ECA240G3428, ECA236G1110, ECA240G0088, ECA234G4209, ECA240G0069

Identifier: 21.6.3
Parent bin: Cell wall organisation > lignin
Child terms with annotated genes: Cell wall organisation > lignin > monolignol glycosylation and deglycosylation > coniferin beta-glucosidase (5)
